L-asparagine biosynthesis in Anaerocolumna sedimenticola

Class: Amino-acid biosynthesis. Proteins placed by automatic annotation (unreviewed entries).

Sub-pathway: L-asparagine from L-aspartate (ammonia route)
Step 1 of 1: aspartate--ammonia ligase (EC 6.3.1.1). Genes: asnA (Ana3638_22950, A0A6P1TPW0)
  L-aspartate + NH4(+) + ATP = L-asparagine + AMP + diphosphate + H(+) [RHEA:11372]
